Protein glycosylation in Microbacterium lemovicicum

Class: Protein modification. Proteins placed by automatic annotation (unreviewed entries).

Other members. Genes: pmt (CVS47_02005, A0A3Q9J410)
